Coenzyme metabolism > tetrapyrrol biosynthesis > heme biosynthesis and modification > ferrochelatase
Daucus carota, MapMan bin assignment (PLAZA 5.0)

Identifier: 7.12.5.1
Parent bin: Coenzyme metabolism > tetrapyrrol biosynthesis > heme biosynthesis and modification

Genes assigned to this bin (4):
DCAR_026834, DCAR_004442, DCAR_023536, DCAR_000792
